Isopentenyl diphosphate biosynthesis via DXP pathway in Fulvimarina endophytica

Class: Isoprenoid biosynthesis. Proteins placed by automatic annotation (unreviewed entries).

Sub-pathway: isopentenyl diphosphate from 1-deoxy-D-xylulose 5-phosphate
Step 1 of 6: 1-deoxy-D-xylulose-5-phosphate reductoisomerase (EC 1.1.1.267). Genes: dxr (DYI37_14570, A0A371X1P5)
  2-C-methyl-D-erythritol 4-phosphate + NADP(+) = 1-deoxy-D-xylulose 5-phosphate + NADPH + H(+) [RHEA:13717]
Step 3 of 6: 4-(cytidine 5'-diphospho)-2-C-methyl-D-erythritol kinase (EC 2.7.1.148). Genes: ispE (DYI37_09560, A0A371X254)
  4-CDP-2-C-methyl-D-erythritol + ATP = 4-CDP-2-C-methyl-D-erythritol 2-phosphate + ADP + H(+) [RHEA:18437]
Step 4 of 6: 2-C-methyl-D-erythritol 2,4-cyclodiphosphate synthase (EC 4.6.1.12); 2-C-methyl-D-erythritol 4-phosphate cytidylyltransferase (EC 2.7.7.60). Genes: ispDF (DYI37_02270, A0A371XAN1)
  4-CDP-2-C-methyl-D-erythritol 2-phosphate = 2-C-methyl-D-erythritol 2,4-cyclic diphosphate + CMP [RHEA:23864]
  2-C-methyl-D-erythritol 4-phosphate + CTP + H(+) = 4-CDP-2-C-methyl-D-erythritol + diphosphate [RHEA:13429]
Step 5 of 6: (E)-4-hydroxy-3-methylbut-2-enyl-diphosphate synthase (flavodoxin) (EC 1.17.7.3). Genes: ispG (DYI37_15940, A0A371WZG5)
  (2E)-4-hydroxy-3-methylbut-2-enyl diphosphate + oxidized [flavodoxin] + H2O + 2 H(+) = 2-C-methyl-D-erythritol 2,4-cyclic diphosphate + reduced [flavodoxin] [RHEA:43604]
Step 6 of 6: 4-hydroxy-3-methylbut-2-enyl diphosphate reductase (EC 1.17.7.4). Genes: ispH (DYI37_08175, A0A371X4Z4)
  isopentenyl diphosphate + 2 oxidized [2Fe-2S]-[ferredoxin] + H2O = (2E)-4-hydroxy-3-methylbut-2-enyl diphosphate + 2 reduced [2Fe-2S]-[ferredoxin] + 2 H(+) [RHEA:24488]
  dimethylallyl diphosphate + 2 oxidized [2Fe-2S]-[ferredoxin] + H2O = (2E)-4-hydroxy-3-methylbut-2-enyl diphosphate + 2 reduced [2Fe-2S]-[ferredoxin] + 2 H(+) [RHEA:24825]
